Organism: Utricularia gibba
Source: MapMan bin assignment (PLAZA 5.0)

Genes assigned to this bin (1):
- unitig_748.g6993

MapMan bin: RNA processing > pre-mRNA splicing > spliceosome-associated non-snRNP MOS4-associated complex (MAC) > associated components > component SKIP/MAC6
Identifier: 16.2.5.2.2
Parent bin: RNA processing > pre-mRNA splicing > spliceosome-associated non-snRNP MOS4-associated complex (MAC) > associated components
